Protein homeostasis > ubiquitin-proteasome system > ubiquitin-fold protein conjugation > ubiquitin conjugation (ubiquitylation) > ubiquitin-ligase E3 activities > RBR-type E3 ligase activities > E3 ubiquitin ligase (RBR-Ariadne)
Cenchrus purpureus, MapMan bin assignment (PLAZA 5.0)

Identifier: 19.2.2.1.4.4.1
Parent bin: Protein homeostasis > ubiquitin-proteasome system > ubiquitin-fold protein conjugation > ubiquitin conjugation (ubiquitylation) > ubiquitin-ligase E3 activities > RBR-type E3 ligase activities

Genes assigned to this bin (31):
GWHGAORA000006 GWHGAORA000033 GWHGAORA000034 GWHGAORA000036 GWHGAORA000070 GWHGAORA000096 GWHGAORA000152 GWHGAORA000160 GWHGAORA000918 GWHGAORA000920 GWHGAORA007262 GWHGAORA012186 GWHGAORA012202 GWHGAORA012320 GWHGAORA012327 GWHGAORA020713 GWHGAORA022447 GWHGAORA026807 GWHGAORA035313 GWHGAORA035901 GWHGAORA035909 GWHGAORA037158 GWHGAORA037178 GWHGAORA048576 GWHGAORA049127
GWHGAORA049136 GWHGAORA051722 GWHGAORA053846 GWHGAORA054002 GWHGAORA055143 GWHGAORA062152
